# Cell division > asymmetric cell division

Organism: Oryza sativa Japonica Group
Source: MapMan bin assignment (MapMan store resource 541)

Cell division > asymmetric cell division > regulatory protein (SPCH) (2):
- LOC107276250 (transcription factor SPEECHLESS)
- LOC9268477 (transcription factor SPEECHLESS)

Cell division > asymmetric cell division > plasma membrane-to-nucleus signalling factor (BRX) (5):
- LOC4330435 (protein Brevis radix-like 2)
- LOC9266134 (protein Brevis radix-like 1)
- LOC9266896 (protein Brevis radix-like 4)
- LOC4345773 (protein Brevis radix-like 1)
- LOC112937412 (putative protein Brevis radix-like 5)

Cell division > asymmetric cell division > regulatory protein phosphatase (BSL) (3):
LOC107277011, LOC4352808, LOC4337785

Cell division > asymmetric cell division > regulatory protein kinase (PAX) (2):
LOC4336568, LOC4330185

Cell division > asymmetric cell division > polarity scaffold protein (POLAR) (4):
- LOC107277492 (protein POLAR LOCALIZATION DURING ASYMMETRIC DIVISION AND REDISTRIBUTION)
- LOC112939352 (protein POLAR LOCALIZATION DURING ASYMMETRIC DIVISION AND REDISTRIBUTION)
- LOC4331002 (protein POLAR LOCALIZATION DURING ASYMMETRIC DIVISION AND REDISTRIBUTION)
- LOC4341675 (protein POLAR LOCALIZATION DURING ASYMMETRIC DIVISION AND REDISTRIBUTION)

Identifier: 13.8
Parent bin: Cell division
Child terms with annotated genes: Cell division > asymmetric cell division > regulatory protein (SPCH) (2); Cell division > asymmetric cell division > plasma membrane-to-nucleus signalling factor (BRX) (5); Cell division > asymmetric cell division > regulatory protein phosphatase (BSL) (3); Cell division > asymmetric cell division > regulatory protein kinase (PAX) (2); Cell division > asymmetric cell division > polarity scaffold protein (POLAR) (4)
